EMBL GEMs Deinococcus swuensis DY59: Pentose phosphate pathway
Organism: Deinococcus swuensis DY59
12 reactions and 12 genes.
The model file names no subsystems; reactions are grouped by the subsystem or pathway that their identifiers have in BiGG, VMH, KEGG or MetaCyc, so a group may be only a fragment of its pathway.

1. 2-dehydro-3-deoxy-phosphogluconate aldolase (EDA), EC 4.1.2.55
   2-Dehydro-3-deoxy-D-gluconate 6-phosphate -> Glyceraldehyde 3-phosphate + Pyruvate  (cytosol)
   Genes: WP_039683919.1 or WP_081995360.1

2. Transaldolase (TALA), EC 2.2.1.2
   Glyceraldehyde 3-phosphate + Sedoheptulose 7-phosphate <-> D-Erythrose 4-phosphate + D-Fructose 6-phosphate  (cytosol)
   Genes: WP_039681794.1

3. Sedoheptulose 1,7-bisphosphate D-glyceraldehyde-3-phosphate-lyase (FBA3), EC 4.1.2.13
   Sedoheptulose 1,7-bisphosphate <-> Dihydroxyacetone phosphate + D-Erythrose 4-phosphate  (cytosol)
   Genes: WP_039685133.1

4. Transketolase (TKT2), EC 2.2.1.1
   D-Erythrose 4-phosphate + D-Xylulose 5-phosphate <-> D-Fructose 6-phosphate + Glyceraldehyde 3-phosphate  (cytosol)
   Genes: WP_039681827.1

5. Transketolase (TKT1), EC 2.2.1.1
   Alpha-D-Ribose 5-phosphate + D-Xylulose 5-phosphate <-> Glyceraldehyde 3-phosphate + Sedoheptulose 7-phosphate  (cytosol)
   Genes: WP_039681827.1

6. Phosphofructokinase (s7p) (PFK_3), EC 2.7.1.11
   ATP + Sedoheptulose 7-phosphate -> ADP + H+ + Sedoheptulose 1,7-bisphosphate  (cytosol)
   Genes: WP_039684688.1

7. Sedoheptulose-bisphosphatase (SBP), EC 3.1.3.37
   H2O + Sedoheptulose 1,7-bisphosphate -> Phosphate + Sedoheptulose 7-phosphate  (cytosol)
   Genes: WP_039687012.1

8. Beta-D-Glucose-6-phosphate NADP+ 1-oxoreductase (G6PBDH), EC 1.1.1.49
   NADP+ + Beta D glucose 6 phosphate -> 6-phospho-D-glucono-1,5-lactone + H+ + NADPH  (cytosol)
   Genes: WP_039684019.1

9. Glucose 6-phosphate dehydrogenase (G6PDH2r), EC 1.1.1.49
   D-Glucose 6-phosphate + NADP+ <-> 6-phospho-D-glucono-1,5-lactone + H+ + NADPH  (cytosol)
   Genes: WP_039684019.1

10. 6-phosphogluconolactonase (PGL), EC 3.1.1.31
   6-phospho-D-glucono-1,5-lactone + H2O -> 6-Phospho-D-gluconate + H+  (cytosol)
   Genes: WP_039684023.1

11. Phosphogluconate dehydrogenase (GND), EC 1.1.1.44
   6-Phospho-D-gluconate + NADP+ -> CO2 + NADPH + D-Ribulose 5-phosphate  (cytosol)
   Genes: WP_039684017.1 or WP_081995049.1

12. Ribulose 5-phosphate 3-epimerase (RPE), EC 5.1.3.1
   D-Ribulose 5-phosphate <-> D-Xylulose 5-phosphate  (cytosol)
   Genes: WP_039683516.1

Genes: WP_039683919.1, WP_081995360.1, WP_039685133.1, WP_039684019.1, WP_039684017.1, WP_081995049.1, WP_039684688.1, WP_039684023.1, WP_039683516.1, WP_039687012.1, WP_039681794.1, WP_039681827.1